Organism: Micromonospora radicis. Proteins placed by automatic annotation (unreviewed entries).

Member: 5-amino-6-(D-ribitylamino)uracil--L-tyrosine 4-hydroxyphenyl transferase (EC 2.5.1.147); 7,8-didemethyl-8-hydroxy-5-deazariboflavin synthase (EC 4.3.1.32). Genes: D2L64_22935 (A0A418MPQ9)
  5-amino-6-(D-ribitylamino)uracil + L-tyrosine + S-adenosyl-L-methionine = 5-amino-5-(4-hydroxybenzyl)-6-(D-ribitylimino)-5,6-dihydrouracil + 2-iminoacetate + 5'-deoxyadenosine + L-methionine + H(+) [RHEA:55200]
  5-amino-5-(4-hydroxybenzyl)-6-(D-ribitylimino)-5,6-dihydrouracil + S-adenosyl-L-methionine = 7,8-didemethyl-8-hydroxy-5-deazariboflavin + 5'-deoxyadenosine + L-methionine + NH4(+) + H(+) [RHEA:55204]

Pathway: coenzyme F0 biosynthesis (cofactor biosynthesis) in Micromonospora radicis.
